Pathway: Transcriptional misregulation in cancer - Pongo abelii (Sumatran orangutan)
KEGG pathway pon05202
Organism: Pongo abelii (Sumatran orangutan) (Eukaryotes > Animals > Mammals > Primates)
Projected from a reference pathway through KEGG orthologs, so not all of it need apply to this organism.
Class: Human Diseases > Cancer: overview

[Interactions and regulation (reference wiring, genes placed by orthology)]
SP1 binds ZBTB17.
CEBPA induces expression of PER2.
LYL1 binds TCF3.
SPI1 induces expression of CD14, ITGAM and FCGR1A.
RXRA/RXRB/RXRG binds PPARG.
SIN3A binds NCOR1.
NFKBIZ binds NFKB1/RELA.

[Genes]
HPGD (100172788): 15-hydroxyprostaglandin dehydrogenase [NAD(+)] [K00069; EC 1.1.1.141]
FUT8 (100437943): alpha-(1,6)-fucosyltransferase [K00717; EC 2.4.1.68]
ELANE (100452808): neutrophil elastase [K01327; EC 3.4.21.37]
PLAT (100173068): tissue-type plasminogen activator precursor [K01343; EC 3.4.21.68]
PLAU (100171578): urokinase-type plasminogen activator precursor [K01348; EC 3.4.21.73]
GZMB (100432682): granzyme B isoform X1 [K01353; EC 3.4.21.79]
MMP3 (100461529): stromelysin-1 [K01394; EC 3.4.24.17]
MMP9 (100455867): LOW QUALITY PROTEIN: matrix metalloproteinase-9 [K01403; EC 3.4.24.35]
WNT16 (100452466): protein Wnt-16 [K01558]
BAX (100450682): apoptosis regulator BAX isoform X2 [K02159]
BCL2A1 (100435450): hematopoietic Bcl-2-related protein A1 [K02162]
CDK9 (100438878): cyclin-dependent kinase 9 [K02211; EC 2.7.11.22, 2.7.11.23]
NFKB1 (100461595): nuclear factor NF-kappa-B p105 subunit isoform X3 [K02580]
NGFR (100456038): tumor necrosis factor receptor superfamily member 16 [K02583]
PER2 (100433863): period circadian protein 2 [K02633]
CD40 (100460237): tumor necrosis factor receptor superfamily member 5 isoform X1 [K03160]
TRAF1 (100172676): TNF receptor-associated factor 1 [K03172]
NTRK1 (100452269): high affinity nerve growth factor receptor isoform X2 [K03176; EC 2.7.10.1]
ETV7 (100451208): ETS translocation variant 6/7 [K03211]
ETV6 (100451638): ETS translocation variant 6/7 [K03211]
POLK (100443121): DNA polymerase kappa [K03511; EC 2.7.7.7]
PDGFA (100440212): platelet-derived growth factor subunit A isoform X2 [K04359]
ELK4 (100457748): ETS domain-containing protein Elk-4 [K04376]
MYC (100456735): myc proto-oncogene protein [K04377]
IL1R2 (100440034): interleukin-1 receptor type 2 [K04387]
TGFBR2 (100459236): TGF-beta receptor type-2 isoform X1 [K04388; EC 2.7.11.30]
CD14 (100440068): monocyte differentiation antigen CD14 [K04391]
GADD45G (100436665): growth arrest and DNA damage-inducible protein GADD45 gamma [K04402]
GADD45B (100452809): growth arrest and DNA damage-inducible protein GADD45 beta [K04402]
GADD45A (100456437): growth arrest and DNA damage-inducible protein GADD45 alpha [K04402]
TP53 (100435218): cellular tumor antigen p53 [K04451]
DDIT3 (100439399): DNA damage-inducible transcript 3 [K04452]
MAX (100436950): protein max isoform X4 [K04453]
MEF2C (100174751): MADS-box transcription enhancer factor 2C [K04454]
BCL2L1 (100453051): bcl-2-like protein 1 [K04570]
NCOR1 (100449226): nuclear receptor corepressor 1 [K04650]
SMAD1 (100432108): mothers against decapentaplegic homolog 1 [K04676]
SP1 (100440745): transcription factor Sp1 isoform X1 [K04684]
ATM (100451505): serine-protein kinase ATM isoform X4 [K04728; EC 2.7.11.1]
RELA (100456049): transcription factor p65 isoform X1 [K04735]
IL3 (100447057): interleukin-3 [K04736]
IL2RB (100460977): interleukin-2 receptor subunit beta isoform X2 [K05069]
IGF1R (100172156): insulin-like growth factor 1 receptor [K05087; EC 2.7.10.1]
CSF1R (100433386): macrophage colony-stimulating factor 1 receptor [K05090; EC 2.7.10.1]
FLT3 (100454731): receptor-type tyrosine-protein kinase FLT3 [K05092; EC 2.7.10.1]
FLT1 (100456061): vascular endothelial growth factor receptor 1 isoform X1 [K05096; EC 2.7.10.1]
MET (100137030): hepatocyte growth factor receptor precursor [K05099; EC 2.7.10.1]
GRIA3 (100446082): glutamate receptor 3 isoform X6 [K05199]
DEFA5 (100432023): defensin, alpha [K05230]
DEFA6 (100461256): defensin, alpha [K05230]
DEFA4 (100461630): defensin, alpha [K05230]
100462118: defensin, alpha [K05230]
112134649: defensin, alpha [K05230]
DEFA1 (112134667): defensin, alpha [K05230]
IL6 (100453941): interleukin-6 isoform X2 [K05405]
CD86 (100432838): T-lymphocyte activation antigen CD86 isoform X1 [K05413]
CSF2 (100447424): granulocyte-macrophage colony-stimulating factor [K05427]
IGF1 (100444645): insulin-like growth factor I isoform X4 [K05459]
PTK2 (100447959): focal adhesion kinase 1 isoform X4 [K05725; EC 2.7.10.2]
PTCRA (100431493): pre T-cell antigen receptor alpha isoform X2 [K06056]
HDAC1 (100172663): histone deacetylase 1 [K06067; EC 3.5.1.98]
HDAC2 (100294534): histone deacetylase 2 [K06067; EC 3.5.1.98]
ITGAM (100439660): integrin alpha-M [K06461]
FCGR1A (100431914): high affinity immunoglobulin gamma Fc receptor I isoform X1 [K06498]
PROM1 (100458999): prominin-1 isoform X2 [K06532]
TSPAN7 (100173866): tetraspanin-7 [K06571]
ITGB7 (100440010): integrin beta-7 [K06590]
CDKN2C (100459088): cyclin-dependent kinase 4 inhibitor C [K06622]
CDKN1B (100449905): cyclin-dependent kinase inhibitor 1B [K06624]
CDKN1A (100453682): cyclin-dependent kinase inhibitor 1 isoform X2 [K06625]
CCNA1 (100449200): cyclin-A1 isoform X2 [K06627]
CCNA2 (100453784): cyclin-A2 [K06627]
MDM2 (100171532): E3 ubiquitin-protein ligase Mdm2 [K06643; EC 2.3.2.27]
100431520: immunoglobulin delta heavy chain-like [K06856]
100939054: immunoglobulin heavy variable 1-69-2 [K06856]
100939231: Ig heavy chain V region MOPC 141 [K06856]
100939294: uncharacterized protein LOC100939294 [K06856]
FOXO1 (100460676): forkhead box protein O1 [K07201]
HHEX (100438299): homeobox protein HEX [K08024]
RUNX1 (100449725): LOW QUALITY PROTEIN: runt-related transcription factor 1 [K08367]
RXRA (129048045): retinoic acid receptor RXR-alpha isoform X1 [K08524]
RXRB (100460920): retinoic acid receptor RXR-beta isoform X2 [K08525]
RXRG (100171682): retinoic acid receptor RXR-gamma [K08526]
RARA (100439672): retinoic acid receptor alpha isoform X1 [K08527]
PPARG (100171496): peroxisome proliferator-activated receptor gamma [K08530]
NR4A3 (100452109): nuclear receptor subfamily 4 group A member 3 [K08559]
CDK14 (100173505): cyclin-dependent kinase 14 [K08821; EC 2.7.11.22]
100449390: LOW QUALITY PROTEIN: putative BMP-2-inducible kinase-like protein [K08854; EC 2.7.11.1]
BMP2K (100460854): BMP-2-inducible protein kinase isoform X1 [K08854; EC 2.7.11.1]
MAF (112129352): transcription factor Maf [K09035]
ATF1 (100433451): activating transcription factor 1 [K09053]
CEBPA (100442871): CCAAT/enhancer-binding protein alpha [K09055]
TCF3 (100439917): transcription factor E2-alpha isoform X1 [K09063]
TFE3 (100456828): transcription factor E3 [K09105]
KMT2A (100441102): histone-lysine N-methyltransferase 2A isoform X1 [K09186; EC 2.1.1.354]
WT1 (100437305): Wilms tumor protein 1 [K09234]
REL (100436477): proto-oncogene c-Rel [K09254]
RUNX2 (100453201): runt-related transcription factor 2 [K09278]
HMGA2 (100436170): high mobility group protein HMGI-C isoform X2 [K09283]
PAX8 (100189903): paired box protein Pax-8 isoform 1 [K09293]
ZEB1 (100171534): zinc finger E-box-binding homeobox 1 [K09299]
TLX1 (100456404): T-cell leukemia homeobox protein 1 [K09340]
PBX1 (100440755): pre-B-cell leukemia transcription factor 1 isoform X1 [K09355]
PAX7 (100431703): paired box protein 3/7 [K09381]
PAX3 (100461578): paired box protein 3/7 [K09381]
PAX5 (100457719): paired box protein 5 [K09383]
ETV1 (100173436): ets translocation variant 1 [K09431]
ERG (100460975): transcriptional regulator ERG isoform X2 [K09435]
FLI1 (100445127): friend leukemia integration 1 transcription factor [K09436]
FEV (100441748): ETS oncogene family protein FEV [K09437]
SPI1 (100449540): transcription factor PU.1 isoform X1 [K09438]
MITF (100172074): microphthalmia-associated transcription factor isoform X3 [K09455]
TMPRSS2 (100446360): transmembrane protease serine 2 isoform X1 [K09633; EC 3.4.21.122]
CXCL8 (100437111): interleukin-8 [K10030]
100437488: LOW QUALITY PROTEIN: interleukin-8 [K10030]
112128505: interleukin-8 [K10030]
CEBPB (100444456): CCAAT/enhancer binding protein (C/EBP), beta [K10048]
CEBPE (100442592): CCAAT/enhancer binding protein (C/EBP), epsilon [K10051]
RUNX1T1 (100456274): LOW QUALITY PROTEIN: protein CBFA2T1 [K10053]
PML (100445630): LOW QUALITY PROTEIN: protein PML [K10054; EC 2.3.2.-]
ZBTB16 (100451883): zinc finger and BTB domain-containing protein 16 isoform X1 [K10055]
JUP (100440279): junction plakoglobin [K10056]
IGFBP3 (100173070): insulin-like growth factor-binding protein 3 [K10138]
DDB2 (100454099): DNA damage-binding protein 2 isoform X2 [K10140]
CCND2 (100457978): G1/S-specific cyclin-D2 [K10151]
ZBTB17 (100454123): zinc finger and BTB domain-containing protein 17 isoform X1 [K10500]
112128523: T-cell receptor beta chain V region [K10785]
MPO (100461693): myeloperoxidase [K10789; EC 1.11.2.2]
H3-3B (100174365): histone H3 [K11253]
H3-3A (100433071): histone H3 [K11253]
100435392: histone H3 [K11253]
H3C1 (100436122): histone H3 [K11253]
100436376: histone H3 [K11253]
100438251: histone H4 [K11253]
H3-4 (100440619): histone H3 [K11253]
100442896: histone H3 [K11253]
100444716: histone H3 [K11253]
100447563: histone H3 [K11253]
H3-5 (100452761): histone H3 [K11253]
100462574: histone H3 [K11253]
103889286: histone H3 [K11253]
103890102: histone H3 [K11253]
129049374: histone H3 [K11253]
129059343: histone H3 [K11253]
129059345: histone H3 [K11253]
H3C2 (134761588): histone H3 [K11253]
134761589: histone H3 [K11253]
SUPT3H (100451337): transcription initiation protein SPT3 homolog isoform X1 [K11313]
NSD2 (100433878): histone-lysine N-methyltransferase NSD2 isoform X1 [K11424; EC 2.1.1.357]
DOT1L (100450564): histone-lysine N-methyltransferase, H3 lysine-79 specific isoform X1 [K11427; EC 2.1.1.360]
KDM6A (100455632): lysine-specific demethylase 6A isoform X1 [K11447; EC 1.14.11.68]
JMJD1C (100172147): jumonji domain-containing protein 1C [K11449; EC 1.14.11.-]
BMI1 (100173052): polycomb complex protein BMI-1 [K11459]
SIN3A (100439524): paired amphipathic helix protein Sin3a [K11644]
DDX5 (100173977): probable ATP-dependent RNA helicase DDX5 [K12823; EC 5.6.2.7]
FUS (100438926): RNA-binding protein FUS [K13098]
PRCC (100454241): proline-rich protein PRCC [K13105]
EWSR1 (100173925): RNA-binding protein EWS [K13209]
BAK1 (100432001): bcl-2 homologous antagonist/killer isoform X1 [K14021]
100460189: Bcl-2 homologous antagonist/killer [K14021]
NFKBIZ (100456330): NF-kappa-B inhibitor zeta [K14242]
TAF15 (100435088): TATA-binding protein-associated factor 2N isoform X4 [K14651]
MEN1 (100441476): menin [K14970]
AFF1 (100460235): AF4/FMR2 family member 1 isoform X1 [K15184]
MLLT1 (100436975): protein ENL isoform X1 [K15187]
MLLT3 (100442801): protein AF-9 [K15187]
CCNT1 (100437804): cyclin-T1 [K15188]
CCNT2 (100446291): cyclin-T2 isoform X1 [K15188]
SLC45A3 (100454606): solute carrier family 45 member 3 [K15379]
ARNT2 (100440880): aryl hydrocarbon receptor nuclear translocator 2 isoform X1 [K15589]
ETV4 (100436866): ets translocation variant 4 [K15592]
ETV5 (100459983): ETS translocation variant 5 isoform X1 [K15593]
LYL1 (100454772): protein lyl-1 [K15604]
KLF3 (100455379): krueppel-like factor 3 [K15605]
TLX3 (100459384): T-cell leukemia homeobox protein 3 [K15607]
PBX3 (100459300): pre-B-cell leukemia transcription factor 3 [K15610]
LMO2 (100459801): rhombotin-2 isoform X1 [K15612]
MEIS1 (100441985): homeobox protein Meis1 [K15613]
SIX1 (100444410): homeobox protein SIX1 [K15614]
SIX4 (100447626): homeobox protein SIX4 [K15615]
EYA1 (100459661): eyes absent homolog 1 isoform X2 [K15616; EC 3.1.3.48]
LDB1 (100460910): LIM domain-binding protein 1 isoform X1 [K15617]
BCL6 (100294564): B-cell lymphoma 6 protein [K15618]
SPINT1 (100436466): kunitz-type protease inhibitor 1 isoform X1 [K15619]
BAIAP3 (100457155): BAI1-associated protein 3 [K15621]
MLF1 (100174592): myeloid leukemia factor 1 [K15622]
SS18 (100189625): protein SSXT [K15623]
SS18L1 (100452828): protein SSXT [K15623]
100440684: protein SSX [K15624]
100441307: protein SSX [K15624]
100444465: protein SSX [K15624]
100445071: protein SSX [K15624]
100449492: protein SSX [K15624]
100451712: protein SSX [K15624]
100451987: protein SSX [K15624]
100457489: protein SSX [K15624]
100462500: protein SSX [K15624]
112128549: protein SSX [K15624]
112130723: protein SSX [K15624]
112130770: protein SSX [K15624]
112130964: protein SSX [K15624]
129047243: protein SSX [K15624]
129052857: protein SSX [K15624]
129052917: protein SSX [K15624]
NUPR1 (100434609): nuclear protein 1 [K15626]
ASPSCR1 (100455487): tether containing UBX domain for GLUT4 [K15627]
BIRC3 (100457249): baculoviral IAP repeat-containing protein 3 [K16060]
BIRC2 (100457858): baculoviral IAP repeat-containing protein 2 isoform X2 [K16060]
HOXA10 (100436407): homrobox protein Hox-A10 [K17443]
ID2 (100172180): DNA-binding protein inhibitor ID-2 [K17693]
DUSP6 (100460800): dual specificity protein phosphatase 6 [K21946; EC 3.1.3.16, 3.1.3.48]
HOXA9 (100935858): homeobox protein Hox-A9 [K21950]
HOXA11 (100457211): homeobox protein Hox-A11 [K21951]
BCL11B (100442236): B-cell lymphoma/leukemia 11B [K22046]
